Pathway: Tyrosine metabolism - Serratia plymuthica AS9
KEGG pathway srr00350
Organism: Serratia plymuthica AS9 (Prokaryotes > Bacteria > Enterobacteria > Serratia)
Genes are placed on KEGG's reference pathway by orthology. The organism may not use every step.
Class: Metabolism > Amino acid metabolism

Homoprotocatechuate degradation, homoprotocatechuate => 2-oxohept-3-enedioate (module M00533, partly present)
Step 1: 3,4-Dihydroxyphenylacetate <=> 2-Hydroxy-5-carboxymethylmuconate semialdehyde. Reaction R03303. No gene is listed for this step.
Step 2: 2-Hydroxy-5-carboxymethylmuconate semialdehyde <=> 5-Carboxymethyl-2-hydroxymuconate. 2-Hydroxy-5-carboxymethylmuconate semialdehyde + NAD+ + H2O <=> 5-Carboxymethyl-2-hydroxymuconate + NADH + H+ (R04418, EC 1.2.1.60). Catalysed by 5-carboxymethyl-2-hydroxymuconic-semialdehyde dehydrogenase: SerAS9_0563.
Step 3: 5-Carboxymethyl-2-hydroxymuconate <=> 5-Carboxy-2-oxohept-3-enedioate (R04379, EC 5.3.3.10). Catalysed by 5-carboxymethyl-2-hydroxymuconate isomerase: SerAS9_0565.
Step 4: 5-Carboxy-2-oxohept-3-enedioate => 2-Hydroxyhepta-2,4-dienedioate. 5-Carboxy-2-oxohept-3-enedioate <=> 2-Hydroxyhepta-2,4-dienedioate + CO2 (R04380, EC 4.1.1.68). Catalysed by 5-oxopent-3-ene-1,2,5-tricarboxylate decarboxylase / 2-hydroxyhepta-2,4-diene-1,7-dioate isomerase: SerAS9_0561, SerAS9_0562.
Step 5: 2-Hydroxyhepta-2,4-dienedioate <=> 2-Oxohept-3-enedioate. 2-Oxohept-3-enedioate <=> 2-Hydroxyhepta-2,4-dienedioate (R04134, EC 5.3.3.-). Catalysed by 5-oxopent-3-ene-1,2,5-tricarboxylate decarboxylase / 2-hydroxyhepta-2,4-diene-1,7-dioate isomerase: SerAS9_0561, SerAS9_0562.

Further reactions
* L-Tyrosine <=> 3-(4-Hydroxyphenyl)pyruvate. L-Tyrosine + 2-Oxoglutarate <=> 3-(4-Hydroxyphenyl)pyruvate + L-Glutamate (R00734, EC 2.6.1.1, 2.6.1.57, 2.6.1.9). Catalysed by aspartate aminotransferase: SerAS9_1700; histidinol-phosphate aminotransferase: SerAS9_2023, SerAS9_1585; aromatic-amino-acid transaminase: SerAS9_3161, SerAS9_4548.
* 3,4-Dihydroxyphenylacetaldehyde => 3,4-Dihydroxyphenylacetate. 3,4-Dihydroxyphenylacetaldehyde + NAD+ + H2O <=> 3,4-Dihydroxyphenylacetate + NADH + H+ (R03300, EC 1.2.1.39). Catalysed by phenylacetaldehyde dehydrogenase: SerAS9_0909.
* L-Tyrosine => Tyramine. L-Tyrosine <=> Tyramine + CO2 (R00736, EC 4.1.1.25). Catalysed by tyrosine decarboxylase / aspartate 1-decarboxylase: SerAS9_4289.
* 4-Hydroxyphenylacetaldehyde <=> 4-Hydroxyphenylacetate. 4-Hydroxyphenylacetaldehyde + NAD+ + H2O <=> 4-Hydroxyphenylacetate + NADH + H+ (R02695, EC 1.2.1.39). Catalysed by phenylacetaldehyde dehydrogenase: SerAS9_0909.
* 4-Hydroxyphenylacetate => 3,4-Dihydroxyphenylacetate. 4-Hydroxyphenylacetate + Oxygen + NADH + H+ <=> 3,4-Dihydroxyphenylacetate + NAD+ + H2O (R02698, EC 1.14.14.9). Catalysed by 4-hydroxyphenylacetate 3-monooxygenase: SerAS9_0570; flavin reductase (NADH): SerAS9_0571.
* 2-Hydroxyhepta-2,4-dienedioate => 2,4-Dihydroxyhept-2-enedioate. 2-Hydroxyhepta-2,4-dienedioate + H2O <=> 2,4-Dihydroxyhept-2-enedioate (R06897, EC 4.2.1.-). Catalysed by 2-oxo-hept-3-ene-1,7-dioate hydratase: SerAS9_0566.
* 2,4-Dihydroxyhept-2-enedioate => Succinate semialdehyde. Succinate semialdehyde + Pyruvate <=> 2,4-Dihydroxyhept-2-enedioate (R01647, EC 4.1.2.52). Catalysed by 4-hydroxy-2-oxoheptanedioate aldolase: SerAS9_0567.
* Succinate semialdehyde => Succinate. Succinate semialdehyde + NAD+ + H2O <=> Succinate + NADH + H+ (R00713, EC 1.2.1.16). Catalysed by succinate-semialdehyde dehydrogenase / glutarate-semialdehyde dehydrogenase: SerAS9_1332, SerAS9_4413, SerAS9_2545, SerAS9_3168.
* Succinate semialdehyde => Succinate. Succinate semialdehyde + NADP+ + H2O <=> Succinate + NADPH + H+ (R00714, EC 1.2.1.16, 1.2.1.79). Catalysed by succinate-semialdehyde dehydrogenase / glutarate-semialdehyde dehydrogenase: SerAS9_1332, SerAS9_4413, SerAS9_2545, SerAS9_3168.
* 2-Oxohept-3-enedioate => 2,4-Dihydroxyhept-2-enedioate. 2-Oxohept-3-enedioate + H2O <=> 2,4-Dihydroxyhept-2-enedioate (R04132, EC 4.2.1.-). Catalysed by 2-oxo-hept-3-ene-1,7-dioate hydratase: SerAS9_0566.
* 3-Hydroxyphenylacetate => 3,4-Dihydroxyphenylacetate. 3-Hydroxyphenylacetate + Oxygen + NADH + H+ <=> 3,4-Dihydroxyphenylacetate + NAD+ + H2O (R03299, EC 1.14.14.9). Catalysed by 4-hydroxyphenylacetate 3-monooxygenase: SerAS9_0570; flavin reductase (NADH): SerAS9_0571.
* (R)-3-(4-Hydroxyphenyl)lactate <=> 3-(4-Hydroxyphenyl)pyruvate. (R)-3-(4-Hydroxyphenyl)lactate + NAD+ <=> 3-(4-Hydroxyphenyl)pyruvate + NADH + H+ (R03337, EC 1.1.1.237). Catalysed by hydroxycarboxylate dehydrogenase B: SerAS9_1961.
* (R)-3-(4-Hydroxyphenyl)lactate <=> 3-(4-Hydroxyphenyl)pyruvate. (R)-3-(4-Hydroxyphenyl)lactate + NADP+ <=> 3-(4-Hydroxyphenyl)pyruvate + NADPH + H+ (R03339, EC 1.1.1.237). Catalysed by hydroxycarboxylate dehydrogenase B: SerAS9_1961.
* 3,4-Dihydroxyphenylethyleneglycol <=> 3,4-Dihydroxymandelaldehyde. 3,4-Dihydroxyphenylethyleneglycol + NAD+ <=> 3,4-Dihydroxymandelaldehyde + NADH + H+ (R04880, EC 1.1.1.1). Catalysed by S-(hydroxymethyl)glutathione dehydrogenase / alcohol dehydrogenase: SerAS9_1526; acetaldehyde dehydrogenase / alcohol dehydrogenase: SerAS9_2734; alcohol dehydrogenase, propanol-preferring: SerAS9_2383.
